LPS lipid A biosynthesis in Streptomyces wuyuanensis

Class: Bacterial outer membrane biogenesis. Proteins placed by automatic annotation (unreviewed entries).

Member: glucosamine-1-phosphate N-acetyltransferase (EC 2.3.1.157); UDP-N-acetylglucosamine diphosphorylase (EC 2.7.7.23). Genes: glmU (SAMN05444921_111127, A0A1G9UZP2)
  alpha-D-glucosamine 1-phosphate + acetyl-CoA = N-acetyl-alpha-D-glucosamine 1-phosphate + CoA + H(+) [RHEA:13725]
  N-acetyl-alpha-D-glucosamine 1-phosphate + UTP + H(+) = UDP-N-acetyl-alpha-D-glucosamine + diphosphate [RHEA:13509]
